Pathway: Benzoate degradation - Bacteroidetes bacterium
KEGG pathway bbau00362
Organism: Bacteroidetes bacterium (Prokaryotes > Bacteria > Bacteroidota > unclassified Bacteroidetes)
Derived from the reference map by orthology, which does not show that the pathway is active here.
Class: Metabolism > Xenobiotics biodegradation and metabolism

Reactions:
2-Hydroxymuconate semialdehyde => 2-Hydroxymuconate. 2-Hydroxymuconate semialdehyde + NAD+ + H2O <=> 2-Hydroxymuconate + NADH + H+ (R02762, EC 1.2.1.85). Catalysed by aminomuconate-semialdehyde/2-hydroxymuconate-6-semialdehyde dehydrogenase: AEM51_05930.
3-Oxoadipyl-CoA => Succinyl-CoA + Acetyl-CoA. Succinyl-CoA + Acetyl-CoA <=> CoA + 3-Oxoadipyl-CoA (R00829, EC 2.3.1.16). Catalysed by acetyl-CoA acyltransferase: AEM51_04055.
3-Hydroxypimeloyl-CoA => 3-Oxopimeloyl-CoA. 3-Hydroxypimeloyl-CoA + NAD+ <=> 3-Oxopimeloyl-CoA + NADH + H+ (R05305, EC 1.1.1.35). Catalysed by 3-hydroxyacyl-CoA dehydrogenase: AEM51_04050.
3-Oxopimeloyl-CoA => Glutaryl-CoA. 3-Oxopimeloyl-CoA + CoA <=> Glutaryl-CoA + Acetyl-CoA (R05586, EC 2.3.1.16). Catalysed by acetyl-CoA acyltransferase: AEM51_04055.
Glutaryl-CoA => Crotonoyl-CoA. Glutaryl-CoA + Electron-transferring flavoprotein <=> Crotonoyl-CoA + Reduced electron-transferring flavoprotein + CO2 (R02488, EC 1.3.8.6). Catalysed by glutaryl-CoA dehydrogenase: AEM51_03505.
Crotonoyl-CoA => (S)-3-Hydroxybutanoyl-CoA. (S)-3-Hydroxybutanoyl-CoA <=> Crotonoyl-CoA + H2O (R03026, EC 4.2.1.17). Catalysed by enoyl-CoA hydratase: AEM51_04750.
(S)-3-Hydroxybutanoyl-CoA => Acetoacetyl-CoA. (S)-3-Hydroxybutanoyl-CoA + NADP+ <=> Acetoacetyl-CoA + NADPH + H+ (R01976, EC 1.1.1.157). Catalysed by 3-hydroxybutyryl-CoA dehydrogenase: AEM51_13250, AEM51_01095, AEM51_07940.
Acetoacetyl-CoA => Acetyl-CoA. 2 Acetyl-CoA <=> CoA + Acetoacetyl-CoA (R00238, EC 2.3.1.16, 2.3.1.9). Catalysed by acetyl-CoA C-acetyltransferase: AEM51_07445; acetyl-CoA acyltransferase: AEM51_04055.
